L-valine biosynthesis in Hymenobacter nivis

Class: Amino-acid biosynthesis. Proteins placed by automatic annotation (unreviewed entries).

Sub-pathway: L-valine from pyruvate
Step 1 of 4: acetolactate synthase (EC 2.2.1.6). Genes: ilvN (DDQ68_20800, A0A2Z3GVG3), ilvB (DDQ68_20795, A0A2Z3H031), ilvB (EAH73_02870, A0A502HDW3), ilvN (EAH73_02865, A0A502HF83)
  2 pyruvate + H(+) = (2S)-2-acetolactate + CO2 [RHEA:25249]
Step 3 of 4: dihydroxy-acid dehydratase (EC 4.2.1.9). Genes: ilvD (DDQ68_20790, A0A2Z3GML5), ilvD (EAH73_02875, A0A502HEU7)
  (2R)-2,3-dihydroxy-3-methylbutanoate = 3-methyl-2-oxobutanoate + H2O [RHEA:24809]
  (2R,3R)-2,3-dihydroxy-3-methylpentanoate = (S)-3-methyl-2-oxopentanoate + H2O [RHEA:27694]
Step 4 of 4: branched-chain-amino-acid transaminase (EC 2.6.1.42). Genes: DDQ68_10890 (A0A2Z3GWZ3)
  L-isoleucine + 2-oxoglutarate = (S)-3-methyl-2-oxopentanoate + L-glutamate [RHEA:24801]
  L-leucine + 2-oxoglutarate = 4-methyl-2-oxopentanoate + L-glutamate [RHEA:18321]
  L-valine + 2-oxoglutarate = 3-methyl-2-oxobutanoate + L-glutamate [RHEA:24813]
Step 4 of 4: branched-chain-amino-acid transaminase (EC 2.6.1.42). Genes: EAH73_06715 (A0A502GYM2)
  L-valine + 2-oxoglutarate = 3-methyl-2-oxobutanoate + L-glutamate [RHEA:24813]
  L-isoleucine + 2-oxoglutarate = (S)-3-methyl-2-oxopentanoate + L-glutamate [RHEA:24801]
  L-leucine + 2-oxoglutarate = 4-methyl-2-oxopentanoate + L-glutamate [RHEA:18321]

Not placed at a step:
Other members. Genes: ilvC (DDQ68_20805, A0A2Z3GU77), ilvC (EAH73_02860, A0A502HEU9)
